Pathway: Butanoate metabolism - Desmodus rotundus (common vampire bat)
KEGG pathway dro00650
Organism: Desmodus rotundus (common vampire bat) (Eukaryotes > Animals > Mammals > Chiroptera)
Genes are placed on KEGG's reference pathway by orthology. The organism may not use every step.
Class: Metabolism > Carbohydrate metabolism

GABA (gamma-Aminobutyrate) shunt (module M00027, complete in this genome):
1. L-Glutamate => 4-Aminobutanoate. L-Glutamate <=> 4-Aminobutanoate + CO2 (R00261, EC 4.1.1.15). Catalysed by glutamate decarboxylase: GAD1 (112305780), GAD2 (112318752).
2. 4-Aminobutanoate <=> Succinate semialdehyde. 4-Aminobutanoate + 2-Oxoglutarate <=> Succinate semialdehyde + L-Glutamate (R01648, EC 2.6.1.19). Catalysed by 4-aminobutyrate aminotransferase / (S)-3-amino-2-methylpropionate transaminase: ABAT (112298387).
3. Succinate semialdehyde => Succinate. Succinate semialdehyde + NAD+ + H2O <=> Succinate + NADH + H+ (R00713, EC 1.2.1.24). Catalysed by succinate-semialdehyde dehydrogenase: ALDH5A1 (112313945).

Ketone body biosynthesis, acetyl-CoA => acetoacetate/3-hydroxybutyrate/acetone (module M00088, partly present):
1. Acetyl-CoA <=> Acetoacetyl-CoA. 2 Acetyl-CoA <=> CoA + Acetoacetyl-CoA (R00238, EC 2.3.1.9). Catalysed by acetyl-CoA C-acetyltransferase: ACAT2 (112297158), ACAT1 (112314196).
2. Acetoacetyl-CoA + Acetyl-CoA => (S)-3-Hydroxy-3-methylglutaryl-CoA. (S)-3-Hydroxy-3-methylglutaryl-CoA + CoA <=> Acetyl-CoA + H2O + Acetoacetyl-CoA (R01978, EC 2.3.3.10). Catalysed by hydroxymethylglutaryl-CoA synthase: HMGCS2 (112313793), HMGCS1 (112315296).
3. (S)-3-Hydroxy-3-methylglutaryl-CoA => Acetoacetate + Acetyl-CoA. (S)-3-Hydroxy-3-methylglutaryl-CoA <=> Acetyl-CoA + Acetoacetate (R01360, EC 4.1.3.4). Catalysed by hydroxymethylglutaryl-CoA lyase: HMGCL (112299213), HMGCLL1 (112302161).
4. Acetoacetate <=> (R)-3-Hydroxybutanoate. (R)-3-Hydroxybutanoate + NAD+ <=> Acetoacetate + NADH + H+ (R01361, EC 1.1.1.30). Catalysed by 3-hydroxybutyrate dehydrogenase: BDH1 (112320612).
5. From the product of step 3: Acetoacetate => Acetone. Reaction R01366. No gene is listed for this step.

Further reactions:
  Acetoacetate <=> Acetoacetyl-CoA. Succinyl-CoA + Acetoacetate <=> Succinate + Acetoacetyl-CoA (R00410, EC 2.8.3.5). Catalysed by 3-oxoacid CoA-transferase: OXCT2 (112299185), OXCT1 (112320986).
  Acetoacetate => Acetoacetyl-CoA. ATP + Acetoacetate + CoA <=> AMP + Diphosphate + Acetoacetyl-CoA (R01357, EC 6.2.1.16). Catalysed by acetoacetyl-CoA synthetase: AACS (112310646).
  Butanoyl-CoA => Crotonoyl-CoA. Butanoyl-CoA + FAD <=> FADH2 + Crotonoyl-CoA (R01175, EC 1.3.8.1). Catalysed by butyryl-CoA dehydrogenase: ACADS (112310812).
  Butanoic acid => Butanoyl-CoA. ATP + Butanoic acid + CoA <=> AMP + Diphosphate + Butanoyl-CoA (R01176, EC 6.2.1.2). Catalysed by medium-chain acyl-CoA synthetase: 112304836, ACSM2B (112304838).
  Crotonoyl-CoA <=> (S)-3-Hydroxybutanoyl-CoA. (S)-3-Hydroxybutanoyl-CoA <=> Crotonoyl-CoA + H2O (R03026, EC 4.2.1.17). Catalysed by enoyl-CoA hydratase: ECHS1 (112300231); enoyl-CoA hydratase / 3-hydroxyacyl-CoA dehydrogenase / 3,2-trans-enoyl-CoA isomerase: EHHADH (112308135); enoyl-CoA hydratase / long-chain 3-hydroxyacyl-CoA dehydrogenase: HADHA (112297764).
  (S)-3-Hydroxybutanoyl-CoA <=> Acetoacetyl-CoA. (S)-3-Hydroxybutanoyl-CoA + NAD+ <=> Acetoacetyl-CoA + NADH + H+ (R01975, EC 1.1.1.35). Catalysed by 3-hydroxyacyl-CoA dehydrogenase: HADH (112296341); enoyl-CoA hydratase / 3-hydroxyacyl-CoA dehydrogenase / 3,2-trans-enoyl-CoA isomerase: EHHADH.
  2-Oxoglutarate => 2-Hydroxyglutarate. 2-Hydroxyglutarate + FAD <=> 2-Oxoglutarate + FADH2 (R03534, EC 1.1.99.2). Catalysed by 2-hydroxyglutarate dehydrogenase: L2HGDH (112310993).

Modules complete in this genome:
  GABA (gamma-Aminobutyrate) shunt (M00027)
